Oxidative phosphorylation in Atlantisia rogersi

Class: Energy metabolism. Proteins placed by automatic annotation (unreviewed entries).

Other members. Genes: Cox7c (ATLROG_R10470, A0A7L3W3X1), Cox5a (ATLROG_R05968, A0A7L3W6K3), Cox7b (ATLROG_R05528, A0A7L3WFV5)
